One subsystem of Gut microbiome atlas model msp_0665, a genome-scale metabolic model of Clostridiales Family XIII bacterium CIM:MAG 1057 (metagenomic species pangenome msp_0665): 11 reactions.
The model file names no subsystems; reactions are grouped by the subsystem or pathway that their identifiers have in BiGG, VMH, KEGG or MetaCyc, so a group may be only a fragment of its pathway.

1. L-2-Aminoadipate:2-oxoglutarate aminotransferase, EC 2.6.1.39
   2-Oxoglutarate + L-2-Aminoadipate ⇌ L-Glutamate + 2-Oxoadipate  (cytosol)

2. Acetyl-L,L-diaminopimelate aminotransferase, EC 2.6.1.-
   2-Oxoglutarate + N-acetyl-LL-2,6-diaminopimelate ⇌ L-Glutamate + L-2-Acetamido-6-oxopimelate  (cytosol)

3. Acetyl-CoA:L-2,3,4,5-tetrahydrodipicolinate N2-acetyltransferase, EC 2.3.1.89
   H2O + Acetyl-CoA + tetrahydrodipicolinate ⇌ CoA + L-2-Acetamido-6-oxopimelate  (cytosol)

4. N6-Acetyl-LL-2,6-diaminoheptanedioate amidohydrolase, EC 3.5.1.47
   H2O + N-acetyl-LL-2,6-diaminopimelate → Acetate + LL-2,6-Diaminopimelate  (cytosol)

5. N-Succinyl-LL-2,6-diaminoheptanedioate amidohydrolase, EC 3.5.1.18
   H2O + N-Succinyl-L-2,6-diaminopimelate ⇌ Succinate + LL-2,6-Diaminopimelate  (cytosol)

6. LL-2,6-Diaminoheptanedioate 2-epimerase, EC 5.1.1.7
   LL-2,6-Diaminopimelate ⇌ meso-2,6-Diaminopimelate  (cytosol)

7. UDP-N-acetylmuramoyl-L-alanyl-D-glutamate:meso-2,6-, EC 6.3.2.13
   ATP + meso-2,6-Diaminopimelate + UDP-N-acetylmuramoyl-L-alanyl-D-glutamate → ADP + Phosphate + H+ + UDP-N-acetylmuramoyl-L-alanyl-D-gamma-glutamyl-meso-2-6-diaminopimelate  (cytosol)

8. UDP-N-acetylmuramoyl-L-alanyl-D-glutamyl-meso-2,6-, EC 6.3.2.10, 6.3.2.15
   ATP + Ala-Ala + UDP-N-acetylmuramoyl-L-alanyl-D-gamma-glutamyl-meso-2-6-diaminopimelate → ADP + Phosphate + H+ + UDP-N-acetylmuramoyl-L-alanyl-D-glutamyl-6-carboxy-L-lysyl-D-alanyl- D-alanine  (cytosol)

9. Succinyl-CoA:2,3,4,5-tetrahydropyridine-2,6-dicarboxylate, EC 2.3.1.117
   CoA + N-Succinyl-L-2-amino-6-oxopimelate → H2O + Succinyl-CoA + tetrahydrodipicolinate  (cytosol)

10. 2,3,4,5-Tetrahydrodipicolinate:NAD+ oxidoreductase, EC 1.3.1.26
   NAD + tetrahydrodipicolinate ⇌ NADH + H+ + Dihydrodipicolinate  (cytosol)

11. 2,3,4,5-Tetrahydrodipicolinate:NADP+ oxidoreductase, EC 1.3.1.26
   NADP + tetrahydrodipicolinate ⇌ NADPH + H+ + Dihydrodipicolinate  (cytosol)

Subsystem: Lysine biosynthesis